Nitrate reduction (denitrification) in Rhizobium grahamii

Class: Nitrogen metabolism. Proteins placed by automatic annotation (unreviewed entries).

Sub-pathway: dinitrogen from nitrate
Step 2 of 4: nitrite reductase (NO-forming) (EC 1.7.2.1). Genes: nirK (FZ934_20315, A0A5Q0CBB4)
  nitric oxide + Fe(III)-[cytochrome c] + H2O = Fe(II)-[cytochrome c] + nitrite + 2 H(+) [RHEA:15233]
Step 4 of 4: nitrous-oxide reductase (EC 1.7.2.4). Genes: nosZ (FZ934_20680, A0A5Q0CBH1)
  N2 + 2 Fe(III)-[cytochrome c] + H2O = nitrous oxide + 2 Fe(II)-[cytochrome c] + 2 H(+) [RHEA:43108]
